A KEGG organism pathway
Organism: Ostrea edulis (European flat oyster) (Eukaryotes > Animals > other Protostomes > Mollusks)
The steps and any description are KEGG's general ones. This genome's genes are matched to them by orthology.

Reactions
* L-Asparaginyl-tRNA(Asn) => L-Aspartyl-tRNA(Asn). L-Asparaginyl-tRNA(Asn) + L-Glutamate + Orthophosphate + ADP <=> L-Aspartyl-tRNA(Asn) + L-Glutamine + ATP + H2O (R04212, EC 6.3.5.6). Catalysed by aspartyl-tRNA(Asn)/glutamyl-tRNA(Gln) amidotransferase subunit A: 125674255; aspartyl-tRNA(Asn)/glutamyl-tRNA(Gln) amidotransferase subunit B: 125679717; aspartyl-tRNA(Asn)/glutamyl-tRNA(Gln) amidotransferase subunit C: 125664678.
* Glutaminyl-tRNA => L-Glutamyl-tRNA(Gln). Glutaminyl-tRNA + L-Glutamate + Orthophosphate + ADP <=> L-Glutamyl-tRNA(Gln) + L-Glutamine + ATP + H2O (R03905, EC 6.3.5.7). Catalysed by aspartyl-tRNA(Asn)/glutamyl-tRNA(Gln) amidotransferase subunit A: 125674255; aspartyl-tRNA(Asn)/glutamyl-tRNA(Gln) amidotransferase subunit B: 125679717; aspartyl-tRNA(Asn)/glutamyl-tRNA(Gln) amidotransferase subunit C: 125664678.
* L-Proline => L-Prolyl-tRNA(Pro). ATP + L-Proline + tRNA(Pro) <=> AMP + Diphosphate + L-Prolyl-tRNA(Pro) (R03661, EC 6.1.1.15). Catalysed by bifunctional glutamyl/prolyl-tRNA synthetase: 125650346.
* L-Glutamate => L-Glutamyl-tRNA(Glu). tRNA(Glu) + L-Glutamate + ATP <=> L-Glutamyl-tRNA(Glu) + Diphosphate + AMP (R05578, EC 6.1.1.17). Catalysed by glutamyl-tRNA synthetase: 125658917; bifunctional glutamyl/prolyl-tRNA synthetase: 125650346.

This pathway is Aminoacyl-tRNA biosynthesis - Ostrea edulis (European flat oyster).
KEGG pathway oed00970
Class: Genetic Information Processing > Translation
